AMP biosynthesis via de novo pathway in Myxococcus llanfairpwllgwyngyllgogerychwyrndrobwllllantysiliogogogochensis

Class: Purine metabolism. Proteins placed by automatic annotation (unreviewed entries).

Sub-pathway: AMP from IMP
Step 1 of 2: adenylosuccinate synthase (EC 6.3.4.4). Genes: purA (FJV41_31520, A0A540WSI7), purA (FJV41_20330, A0A540WYV7)
  IMP + L-aspartate + GTP = N(6)-(1,2-dicarboxyethyl)-AMP + GDP + phosphate + 2 H(+) [RHEA:15753]
Step 2 of 2: adenylosuccinate lyase (EC 4.3.2.2). Genes: FJV41_20740 (A0A540WYE1)
  (2S)-2-[5-amino-1-(5-phospho-beta-D-ribosyl)imidazole-4-carboxamido]succinate = 5-amino-1-(5-phospho-beta-D-ribosyl)imidazole-4-carboxamide + fumarate [RHEA:23920]
  N(6)-(1,2-dicarboxyethyl)-AMP = fumarate + AMP [RHEA:16853]
